Glycosylphosphatidylinositol-anchor biosynthesis in Brachypteracias leptosomus

Class: Glycolipid biosynthesis. Proteins placed by automatic annotation (unreviewed entries).

Member: phosphatidylinositol N-acetylglucosaminyltransferase (EC 2.4.1.198). Genes: Piga (BRALEP_R04991, A0A7L2VST0)
  a 1,2-diacyl-sn-glycero-3-phospho-(1D-myo-inositol) + UDP-N-acetyl-alpha-D-glucosamine = a 6-(N-acetyl-alpha-D-glucosaminyl)-1-(1,2-diacyl-sn-glycero-3-phospho)-1D-myo-inositol + UDP + H(+) [RHEA:14789]
Other members. Genes: Pigc (BRALEP_R09634, A0A7L2UZU9), Pigv (BRALEP_R06344, A0A7L2V0J7), Pigp (BRALEP_R02685, A0A7L2V8P7), Pigs (BRALEP_R00151, A0A7L2V8Z7), Pigw (BRALEP_R11456, A0A7L2VC83), Pigh (BRALEP_R06242, A0A7L2VCC5), Pigm (BRALEP_R01312, A0A7L2VGD3), Pigx (BRALEP_R01538, A0A7L2VJL6), Pigk (BRALEP_R12487, A0A7L2VKZ6), Pigf (BRALEP_R03000, A0A7L2VYG4), Pigl (BRALEP_R03671, A0A7L2VZM2), Pigo (BRALEP_R03764, A0A7L2W1N9)
